Organism: Tibeticola sediminis. Proteins placed by automatic annotation (unreviewed entries).

Member: UDP-glucose 4-epimerase (EC 5.1.3.2). Genes: EDC62_0416 (A0A3N4VIE0)
  UDP-alpha-D-glucose = UDP-alpha-D-galactose [RHEA:22168]

Pathway: galactose metabolism (carbohydrate metabolism) in Tibeticola sediminis.
